Pathway: Ubiquinone and other terpenoid-quinone biosynthesis - Methanobrevibacter sp. YE315
KEGG pathway meye00130
Organism: Methanobrevibacter sp. YE315 (Prokaryotes > Archaea > Methanobacteriota > Methanobrevibacter)
The steps and any description are KEGG's general ones. This genome's genes are matched to them by orthology.
Class: Metabolism > Metabolism of cofactors and vitamins

Ubiquinone (UQ), also called coenzyme Q, and plastoquinone (PQ) are electron carriers in oxidative phosphorylation and photosynthesis, respectively. The quinoid nucleus of ubiquinone is derived from the shikimate pathway; 4-hydroxybenzoate is directly formed from chorismate in bacteria, while it can be formed from either chorismate or tyrosine in yeast. The following biosynthesis of terpenoid moiety involves reactions of prenylation, decarboxylation, and three hydroxylations alternating with three methylations. The order of these reactions are somewhat different between bacteria and yeast. Phylloquinone (vitamin K1), menaquinone (vitamin K2), and tocopherol (vitamin E) are fat-soluble vitamins. Phylloquinone is a compound present in all photosynthetic plants serving as a cofactor for photosystem I-mediated electron transport. Menaquinone is an obligatory component of the electron-transfer pathway in bacteria.

Reactions:
2,3-Dimethyl-5-phytylquinol <=> gamma-Tocopherol (R07502, EC 5.5.1.24). Catalysed by tocopherol cyclase: TL18_03560.
2-Methyl-6-phytylquinol <=> delta-Tocopherol (R07503, EC 5.5.1.24). Catalysed by tocopherol cyclase: TL18_03560.
6-Geranylgeranyl-2,3-dimethylbenzene-1,4-diol => gamma-Tocotrienol. gamma-Tocotrienol <=> 6-Geranylgeranyl-2,3-dimethylbenzene-1,4-diol (R10624, EC 5.5.1.24). Catalysed by tocopherol cyclase: TL18_03560.
6-Geranylgeranyl-2-methylbenzene-1,4-diol => delta-Tocotrienol. delta-Tocotrienol <=> 6-Geranylgeranyl-2-methylbenzene-1,4-diol (R10623, EC 5.5.1.24). Catalysed by tocopherol cyclase: TL18_03560.
4-Hydroxy-3-polyprenylbenzoate => 2-Polyprenylphenol. 2-Polyprenylphenol + CO2 <=> 4-Hydroxy-3-polyprenylbenzoate (R04985, EC 4.1.1.98). Catalysed by flavin prenyltransferase: TL18_06220.
